Pathway: Bacterial chemotaxis - Truepera radiovictrix
KEGG pathway tra02030
Organism: Truepera radiovictrix (Prokaryotes > Bacteria > Deinococcota > Truepera)
Genes are placed on KEGG's reference pathway by orthology. The organism may not use every step.
Class: Cellular Processes > Cell motility

Chemotaxis is the process by which cells sense chemical gradients in their environment and then move towards more favorable conditions. In chemotaxis, events at the receptors control autophosphorylation of the CheA histidine kinase, and the phosphohistidine is the substrate for the response regulator CheY, which catalyzes the transfer of the phosphoryl group to a conserved aspartate. The resulting CheY-P can interact with the switch mechanism in the motor. This interaction causes a change in behavior, such as in direction or speed of rotation of flagella.

Interactions and regulation (reference wiring, genes placed by orthology):
* Key: -> activation, -| inhibition, => induced expression, =| repressed expression, --- binding, -+- dissociation, ..> indirect effect, -/- lost interaction, ... state change.
* D-Ribose -> Trad_0694 [rbsB]/Trad_0992 [rbsB]/Trad_2296 [rbsB]

Genes:
* Trad_0694: ABC ribose transporter, periplasmic solute-binding protein [K10439]
* Trad_0992: periplasmic binding protein/LacI transcriptional regulator [K10439]
* Trad_2296: periplasmic binding protein/LacI transcriptional regulator [K10439]
* Trad_2770: response regulator receiver protein [K03413]
